Organism: Daucus carota
Source: MapMan bin assignment (PLAZA 5.0)

Genes assigned to this bin (2):
- DCAR_013693
- DCAR_016860

MapMan bin: RNA processing > RNA surveillance > mRNA deadenylation-dependent decay > mRNA deadenylation > CCR4-NOT complex > component NOT3/5
Identifier: 16.4.2.1.2.5
Parent bin: RNA processing > RNA surveillance > mRNA deadenylation-dependent decay > mRNA deadenylation > CCR4-NOT complex
